Thiamine metabolism in Haemonchus contortus
Subsystem of Haecon_GEMv03 (haecon-GEM), a genome-scale metabolic model of Haemonchus contortus. It holds 4 reactions and 3 genes.

- H+ + pyruvate + thiamin-PP -> 2-(alpha-hydroxyethyl)thiamine-diphosphate + CO2 in the mitochondria. pyruvate:thiamin diphosphate acetaldehydetransferase (decarboxylating) (EC 1.2.4.1), encoded by V3C99_008217 and V3C99_013633.
- H2O + thiamin-P -> Pi + thiamin in the cytosol. thiamin monophosphate phosphohydrolase, no gene assigned.
- ATP + thiamin -> AMP + H+ + thiamin-PP in the cytosol. ATP:thiamine diphosphotransferase (EC 2.7.6.2), encoded by V3C99_001117.
- ATP + thiamin-PP -> ADP + thiamin-PPP in the cytosol. ATP:thiamine-diphosphate phosphotransferase (EC 2.7.6.2), encoded by V3C99_001117.

Genes: V3C99_001117, V3C99_008217, V3C99_013633